Valine, leucine, and isoleucine metabolism in Streptococcus salivarius ERR2221359
Subsystem of AGORA2 Streptococcus salivarius ERR2221359, a genome-scale metabolic model of Streptococcus salivarius ERR2221359, version 2.01. It holds 22 reactions and 13 genes.

1. (R)-2,3-Dihydroxy-3-methylpentanoate:NADP+ oxidoreductase (23DHMPO), EC 1.1.1.86
   (R)-2,3-Dihydroxy-3-methylpentanoate + NADP+ <-> (R)-3-Hydroxy-3-methyl-2-oxopentanoate + H+ + NADPH  (cytosol)
   Genes: ERR2221359.contigs.RAST.CDS.1299

2. (S)-2-Aceto-2-hydroxybutanoate isomerase (2AHBUTI), EC 1.1.1.86, 5.4.99.3
   (S)-2-Aceto-2-hydroxybutanoate <-> (R)-3-Hydroxy-3-methyl-2-oxopentanoate  (cytosol)
   Genes: ERR2221359.contigs.RAST.CDS.1299

3. acyl-CoA dehydrogenase (Isobutiryl-CoA) (ACOADH2), EC 1.3.8.1
   2 isobutyryl-CoA(4-) + O2 -> 2 2-Methylprop-2-enoyl-CoA + 2 H2O  (cytosol)
   Genes: ERR2221359.contigs.RAST.CDS.1579

4. dihydroxy-acid dehydratase (2,3-dihydroxy-3-methylbutanoate) (DHAD1), EC 4.2.1.9
   (R)-2,3-Dihydroxy-3-methylbutanoate -> 3-methyl-2-oxobutanoate + H2O  (cytosol)
   Genes: ERR2221359.contigs.RAST.CDS.751 or ERR2221359.contigs.RAST.CDS.1296

5. 3-methyl-2-oxobutanoate synthase (3MOBS), EC 2.3.3.13, 4.1.3.12
   3-Carboxy-3-hydroxy-4-methylpentanoate + CoA + H+ <-> 3-methyl-2-oxobutanoate + Acetyl-CoA + H2O  (cytosol)
   Genes: ERR2221359.contigs.RAST.CDS.1368

6. Valine Transaminase (VALTA), EC 2.6.1.42, 2.6.1.6
   2-Oxoglutarate + L-valine <-> 3-methyl-2-oxobutanoate + L-glutamate  (cytosol)
   Genes: ERR2221359.contigs.RAST.CDS.1635

7. Isoleucine Transaminase (ILETA), EC 2.6.1.42
   2-Oxoglutarate + L-isoleucine <-> 3-methyl-2-oxopentanoate + L-glutamate  (cytosol)
   Genes: ERR2221359.contigs.RAST.CDS.1635

8. 2-oxoisovalerate dehydrogenase (acylating; 3-methyl-2-oxopentanoate) (OIVD3), EC 1.2.1.25
   3-methyl-2-oxopentanoate + CoA + NAD+ -> 2-methylbutanoyl-CoA(4-) + CO2 + NADH  (cytosol)

9. (S)-2-methylbutanoyl-CoA:oxygen 2,3-oxidoreductase (ACOAD20), EC 1.3.8.1
   2 2-methylbutanoyl-CoA(4-) + O2 -> 2 2-methylcrotonoyl-CoA(4-) + 2 H2O  (cytosol)
   Genes: ERR2221359.contigs.RAST.CDS.1579

10. Leucine Transaminase (LEUTA), EC 2.6.1.42, 2.6.1.6, 2.6.1.67
   2-Oxoglutarate + L-leucine <-> 4-methyl-2-oxopentanoate + L-glutamate  (cytosol)
   Genes: ERR2221359.contigs.RAST.CDS.1635

11. 2-oxoisovalerate dehydrogenase (acylating; 4-methyl-2-oxopentaoate) (OIVD1r), EC 1.2.1.25
   4-methyl-2-oxopentanoate + CoA + NAD+ <-> CO2 + Isovaleryl-CoA + NADH  (cytosol)

12. Dihydroxy-acid dehydratase (2,3-dihydroxy-3-methylpentanoate) (DHAD2), EC 4.2.1.9
   (R)-2,3-Dihydroxy-3-methylpentanoate -> 3-methyl-2-oxopentanoate + H2O  (cytosol)
   Genes: ERR2221359.contigs.RAST.CDS.1296 or ERR2221359.contigs.RAST.CDS.751

13. 3-isopropylmalate dehydrogenase (EC 1.1.1.85) (IPMDr)
   3-Carboxy-2-hydroxy-4-methylpentanoate + NAD+ <-> 3-Carboxy-4-methyl-2-oxopentanoate + H+ + NADH  (cytosol)
   Genes: ERR2221359.contigs.RAST.CDS.1367

14. 3-isopropylmalate dehydratase (IPPMIa), EC 4.2.1.33
   3-Carboxy-2-hydroxy-4-methylpentanoate <-> 2-Isopropylmaleate + H2O  (cytosol)
   Genes: ERR2221359.contigs.RAST.CDS.1364 or ERR2221359.contigs.RAST.CDS.1365 or (ERR2221359.contigs.RAST.CDS.1364 and ERR2221359.contigs.RAST.CDS.1365)

15. 2-isopropylmalate hydratase (IPPMIb), EC 4.2.1.33
   2-Isopropylmaleate + H2O <-> 3-Carboxy-3-hydroxy-4-methylpentanoate  (cytosol)
   Genes: ERR2221359.contigs.RAST.CDS.1364 or ERR2221359.contigs.RAST.CDS.1365 or (ERR2221359.contigs.RAST.CDS.1364 and ERR2221359.contigs.RAST.CDS.1365)

16. ketol-acid reductoisomerase (2,3-dihydroxy-3-methylbutanoate) (KARA1), EC 1.1.1.86
   (R)-2,3-Dihydroxy-3-methylbutanoate + NADP+ <-> (S)-2-Acetolactate + H+ + NADPH  (cytosol)
   Genes: ERR2221359.contigs.RAST.CDS.1299

17. 2-Acetolactate pyruvate-lyase (carboxylating) (ACLS_b), EC 2.2.1.6
   (S)-2-Acetolactate + Thiamine diphosphate <-> Hydroxy ethyl Thiamin diphosphate + Pyruvate  (cytosol)
   Genes: (ERR2221359.contigs.RAST.CDS.1298 and ERR2221359.contigs.RAST.CDS.1297) or ERR2221359.contigs.RAST.CDS.1464

18. (S)-2-Aceto-2-hydroxybutanoate pyruvate-lyase (carboxylating) (ACHBPL), EC 2.2.1.6
   2-Oxobutanoate + Hydroxy ethyl Thiamin diphosphate <-> (S)-2-Aceto-2-hydroxybutanoate + Thiamine diphosphate  (cytosol)
   Genes: ERR2221359.contigs.RAST.CDS.1297 and ERR2221359.contigs.RAST.CDS.1298

19. pyruvatethiamin diphosphate acetaldehydetransferase (ACLS_a), EC 2.2.1.6
   H+ + Pyruvate + Thiamine diphosphate -> CO2 + Hydroxy ethyl Thiamin diphosphate  (cytosol)
   Genes: (ERR2221359.contigs.RAST.CDS.1298 and ERR2221359.contigs.RAST.CDS.1297) or ERR2221359.contigs.RAST.CDS.1464 or (ERR2221359.contigs.RAST.CDS.1531 and unknown gene)

20. Lipoamide synthase (LPAMS), EC 1.2.4.1
   S-Acetyldihydrolipoamide + Thiamine diphosphate -> Hydroxy ethyl Thiamin diphosphate + lipoamide  (cytosol)
   Genes: unknown gene and ERR2221359.contigs.RAST.CDS.1531

21. (S)-2-Acetolactate isomerase (ALACI), EC 5.4.99.3, 1.1.1.86
   (S)-2-Acetolactate <-> 2-Oxo-3-hydroxyisovalerate  (cytosol)
   Genes: ERR2221359.contigs.RAST.CDS.1299

22. ketol-acid reductoisomerase (2,3-dihydroxy-3-methylbutanoate) (KARA3), EC 1.1.1.86
   (R)-2,3-Dihydroxy-3-methylbutanoate + NADP+ <-> 2-Oxo-3-hydroxyisovalerate + H+ + NADPH  (cytosol)
   Genes: ERR2221359.contigs.RAST.CDS.1299